D-alanine biosynthesis in Deinococcus humi

Class: Amino-acid biosynthesis. Proteins placed by automatic annotation (unreviewed entries).

Sub-pathway: D-alanine from L-alanine
Step 1 of 1: alanine racemase (EC 5.1.1.1). Genes: HNQ08_004285 (A0A7W8JXQ8)
  L-alanine = D-alanine [RHEA:20249]
